Organism: Aegilops tauschii
Source: MapMan bin assignment (PLAZA 5.0)

Genes assigned to this bin (1):
- AET5Gv20490900

MapMan bin: Cell cycle organisation > cytokinesis > phragmoplast disassembly > NACK-PQR signalling pathway > MAPKK-kinase (NPK/ANP)
Identifier: 13.4.4.1.2
Parent bin: Cell cycle organisation > cytokinesis > phragmoplast disassembly > NACK-PQR signalling pathway
